Bombardia bombarda SMH3391-2 v1.0 (Bombom1)
===========================================

Carbohydrate-active enzymes of this genome, by CAZy family (JGI protein ids).
Taxonomy ID: 252184
Lineage: cellular organisms; Eukaryota; Opisthokonta; Fungi; Dikarya; Ascomycota; saccharomyceta; Pezizomycotina; leotiomyceta; sordariomyceta; Sordariomycetes; Sordariomycetidae; Sordariales; Lasiosphaeriaceae; Bombardia
PMID: 37820761
Glycoside Hydrolases (GH) in 239 proteins; GlycosylTransferases (GT) in 97 proteins; Polysaccharide Lyases (PL) in 6 proteins; Carbohydrate Esterases (CE) in 27 proteins; Auxiliary Activitys (AA) in 95 proteins; Carbohydrate-Binding Modules (CBM) in 67 proteins

GH1
  200638
GH2
  486225
  615894
  606028
  508157
  523728
  592896
  597498
  509294
  503466
GH3
  216523
  494000
  483524
  495621
  543850
  484305
  590793
  553300
  560403
  486782
  503269
  497557
  617399
GH5
  500878
  480780
  590835
  589299
  490497
  509738
  499985
  617180
  594382
  481137
  611339
  493232
  604905
  592235
GH6
  589233
  582861
GH7
  190518
  495360
  500639
  178177
  535186
  610233
GH7+CBM1
  494062
GH10
  587602
  503275
  185267
  638003
  510921
GH10+CBM1
  500614
  493980
GH11
  470185
  642669
GH11+CBM1
  615245
GH12
  507345
GH13
  485172
  585564
  621899
  260453
  611288
  608035
GH13+CBM20
  345928
GH13+GH133
  638680
GH13+GT5
  508423
  491971
  499303
  617200
GH15
  589732
GH15+CBM20
  480484
  486675
GH16
  640716
  72390
  493432
  589262
  511669
  464087
  343060
  475326
  591358
  592978
  590235
  536408
  459519
  499769
  490702
  485171
GH16+CBM1
  589169
GH17
  150591
  271807
  493335
  109968
  495585
GH18
  589984
  207269
  137713
  496027
  509116
  478441
  359923
  117250
  545760
GH18+CBM1
  88522
GH20
  495993
GH25
  616738
GH26
  658006
GH27
  406823
GH28
  616022
  482422
  628661
  482082
  551900
GH30
  477034
  504032
  617831
  613251
  621722
  489858
GH31
  488938
  591633
  508019
  562912
  496993
  508135
GH35
  604978
  498987
  589163
GH36
  492760
GH37
  496306
  57340
GH38
  561198
GH43
  490556
  599719
  586993
  612242
  597804
  511552
  617280
GH43+CBM35
  503449
  590931
GH43+CBM42
  484175
GH43+CBM91
  309412
  525891
GH43+CBMnc
  633346
GH45
  576042
GH45+CBM1
  497646
GH47
  617351
  495984
  508481
  591815
  210258
  591020
  587348
  171057
GH51
  620869
GH53
  487519
GH55
  499777
  541646
  540256
  634513
  500374
  486852
  619355
GH62
  605557
GH63
  503686
GH64
  517880
  591357
GH67
  490954
GH71
  619343
  151707
GH71+CBM24+CBM24
  489679
GH72
  8207
  480559
  619646
  586362
GH72+CBM43
  490284
  587587
GH74+CBM1
  174341
GH75
  589875
  584598
GH76
  490277
  627257
  631230
  273091
  482822
  483912
  482966
  70212
  492118
  494627
  533423
GH78
  516119
  589094
GH79
  646477
  508503
  618803
GH81
  489279
GH92
  587698
  588849
GH94
  506862
GH105
  529574
  500538
GH114
  510906
GH115
  489746
  612306
GH125
  489078
  93594
  618862
  541321
GH128
  535838
  495081
  549562
GH131
  490897
GH131+CBM1
  485864
GH132
  499101
  92654
GH135
  503497
  479618
GH152
  504911
GH154
  483298
GHnc
  514914
  493998
  459531
  493284
  63392
  497645
  498502
GT1
  485983
  495243
  492486
  641340
  481394
  498518
GT2
  587034
  590453
  534362
  104286
  485992
  509061
  590513
  508879
  656437
  234899
  489631
  571088
GT3
  483496
GT4
  528494
  611402
  618312
  615079
  657349
  593108
  586298
GT8
  36342
  517554
  233350
GT15
  539586
  488752
  594018
  481048
GT17
  618717
GT20
  617006
  590703
  603288
GT21
  67204
GT22
  521218
  82864
  533145
  536744
GT24
  544827
GT31
  629849
  492939
GT32
  486044
  477731
  495739
  587415
  235045
  620475
  235592
GT33
  626351
GT34
  502602
  592296
GT35
  490963
GT39
  622515
  543298
  495526
GT41
  586999
GT48
  493255
GT50
  500464
GT55
  611154
GT57
  494745
  495727
GT58
  91313
GT59
  488780
GT61
  597609
GT62
  204213
  482279
  492559
GT66
  522712
GT69
  588973
  520374
GT71
  499305
  458981
  490834
GT76
  174449
GT90
  464843
  617977
  496969
  506512
GT139
  524385
GTnc
  492491
  484777
  590742
  501505
  592351
  566896
  486004
  519532
  483723
  499877
PL1
  613340
PL3
  500699
PL4
  592440
  411430
PL20
  510964
PL42
  492645
CE1
  481390
  481727
  525624
  494037
CE1+CBM1
  216618
  486813
CE3
  610222
  484271
  643849
CE4
  593253
  588282
  220152
CE5
  493398
  309418
  591121
CE5+CBM1
  261882
CE8
  588983
CE9
  652659
CE12
  499717
CE15
  642097
  599273
  506880
CE16
  613826
CEnc
  388533
AA1
  608101
  545899
  639713
  616527
  504937
  644836
  496558
  488889
  616613
  519855
  561948
  508447
  586416
  347774
AA2
  617028
  509470
AA3
  590362
  617544
  505180
  499971
  646543
  517490
  612771
  508902
  306838
  497829
  489967
  500130
  481296
  610670
  483714
  498172
  511026
  593030
  648607
  593521
  512968
  191866
  647353
AA4
  618235
  638641
  614279
AA5
  336482
AA6
  530603
AA7
  568097
  571289
AA8
  497853
  592458
  405787
  564931
  477814
  589870
AA8+AA3
  592895
AA8+AA3+CBM1
  591156
AA8+CBM50
  540674
AA9
  617607
  651966
  616067
  545317
  591465
  497329
  490385
  626628
  610113
  459760
  384119
  409222
  110632
  376794
  67992
  456718
  500171
  646090
  504956
  591651
AA9+CBM1
  508286
  593501
  590443
  616472
  488758
AA11
  506755
  470722
  649675
  474943
  461100
  486914
AA12
  505462
  501432
  573858
AA13+CBM20
  501918
AA14
  482458
AA16
  299083
  498084
CBM1
  505986
  501017
  621570
CBM1+CE16
  653825
CBM1+GH5
  507907
CBM1+GH6
  621566
CBM18
  264062
CBM18+CBM18
  82033
CBM18+CBM18+CBM18
  511690
CBM18+CBM18+GH18
  222151
  121800
  532170
CBM18+CE4+CBM18+CBM18
  232316
CBM18+GH16
  594022
CBM18+GH18
  490030
CBM21
  491200
CBM35+GH26
  498500
CBM48+GH13
  611743
CBM50
  589545
  500025
CBM50+CBM18
  535389
CBM50+CBM18+CBM50
  651492
CBM50+CBM50
  265090
CBM50+CBM50+CBM18+GH18
  493114
CBM50+CBM50+CBM50
  500237
  265186
CBM50+CBM50+CBM50+CBM50
  489965
CBM50+CBM50+CBM50+CBM50+CBM50
  636671
CBM52
  108960
CBM87+CE18
  619919
CBMnc
  503179
  488911